L-serine biosynthesis in Xylanibacillus composti

Class: Amino-acid biosynthesis. Proteins placed by automatic annotation (unreviewed entries).

Sub-pathway: L-serine from 3-phospho-D-glycerate
Step 1 of 3: phosphoglycerate dehydrogenase (EC 1.1.1.95); 2-oxoglutarate reductase (EC 1.1.1.399). Genes: XYCOK13_38820 (A0A8J4H933)
  (2R)-3-phosphoglycerate + NAD(+) = 3-phosphooxypyruvate + NADH + H(+) [RHEA:12641]
  (R)-2-hydroxyglutarate + NAD(+) = 2-oxoglutarate + NADH + H(+) [RHEA:49612]
Step 2 of 3: phosphoserine transaminase (EC 2.6.1.52). Genes: serC (XYCOK13_35480, A0A8J4H4J5)
  O-phospho-L-serine + 2-oxoglutarate = 3-phosphooxypyruvate + L-glutamate [RHEA:14329]
  4-(phosphooxy)-L-threonine + 2-oxoglutarate = (R)-3-hydroxy-2-oxo-4-phosphooxybutanoate + L-glutamate [RHEA:16573]
